Organism: Tyrannus savana. Proteins placed by automatic annotation (unreviewed entries).

Member: tetrahydrofolate synthase (EC 6.3.2.17). Genes: Fpgs (TYRSAV_R09086, A0A7L0XZQ7)
  (6S)-5,6,7,8-tetrahydrofolyl-(gamma-L-Glu)(n) + L-glutamate + ATP = (6S)-5,6,7,8-tetrahydrofolyl-(gamma-L-Glu)(n+1) + ADP + phosphate + H(+) [RHEA:10580]

Pathway: tetrahydrofolylpolyglutamate biosynthesis (cofactor biosynthesis) in Tyrannus savana.
